Monobactam biosynthesis - Bordetella avium
KEGG pathway bav00261
Organism: Bordetella avium (Prokaryotes > Bacteria > Betaproteobacteria > Bordetella)
The steps and any description are KEGG's general ones. This genome's genes are matched to them by orthology.
Class: Metabolism > Biosynthesis of other secondary metabolites

Monobactams are beta-lactam antibiotics containing a monocyclic beta-lactam nucleus, which is structurally different from penicillin and cephalosporin core structures with another fused ring. This diagram shows biosynthesis of nocardicin A, a naturally occurring monobactam, via the pentapeptide formed by condensation of L-4-hydroxyphenylglycine (L-pHPG), L-arginine and L-serine. Other naturally occurring monobactams are also shown but the biosynthetic pathway is not yet fully characterized. Sulfazecin and other 3-aminomonobactamic acid derivatives are derived from serine or threonine, and tabtoxinine-beta-lactam is a phytotoxin. Aztreonam, a synthetic monobactam originally isolated as SQ 26,180 from Chromobacterium violaceum, is the first clinically used monobactam.

## Reactions
* L-Aspartate => 4-Phospho-L-aspartate. ATP + L-Aspartate <=> ADP + 4-Phospho-L-aspartate (R00480, EC 2.7.2.4). Catalysed by aspartate kinase: ask (BAV2558).
* Pyruvate + L-Aspartate 4-semialdehyde => (2S,4S)-4-Hydroxy-2,3,4,5-tetrahydrodipicolinate. L-Aspartate 4-semialdehyde + Pyruvate <=> (2S,4S)-4-Hydroxy-2,3,4,5-tetrahydrodipicolinate + H2O (R10147, EC 4.3.3.7). Catalysed by 4-hydroxy-tetrahydrodipicolinate synthase: dapA1 (BAV0110), dapA2 (BAV2594), dapA3 (BAV2708), BAV0681.
* (2S,4S)-4-Hydroxy-2,3,4,5-tetrahydrodipicolinate => 2,3,4,5-Tetrahydrodipicolinate. 2,3,4,5-Tetrahydrodipicolinate + NAD+ + H2O <=> (2S,4S)-4-Hydroxy-2,3,4,5-tetrahydrodipicolinate + NADH + H+ (R04198, EC 1.17.1.8). Catalysed by 4-hydroxy-tetrahydrodipicolinate reductase: dapB (BAV2726).
* (2S,4S)-4-Hydroxy-2,3,4,5-tetrahydrodipicolinate => 2,3,4,5-Tetrahydrodipicolinate. 2,3,4,5-Tetrahydrodipicolinate + NADP+ + H2O <=> (2S,4S)-4-Hydroxy-2,3,4,5-tetrahydrodipicolinate + NADPH + H+ (R04199, EC 1.17.1.8). Catalysed by 4-hydroxy-tetrahydrodipicolinate reductase: dapB.

## Other genes on the map
* asd (BAV2267): aspartate-semialdehyde dehydrogenase [K00133; EC 1.2.1.11]
